Biotin biosynthesis in Burkholderia reimsis

Class: Cofactor biosynthesis. Proteins placed by automatic annotation (unreviewed entries).

Sub-pathway: 7,8-diaminononanoate from 8-amino-7-oxononanoate (SAM route)
Step 1 of 1: adenosylmethionine--8-amino-7-oxononanoate transaminase (EC 2.6.1.62). Genes: bioA (DPV79_38265, A0A365QHM1)
  (8S)-8-amino-7-oxononanoate + S-adenosyl-L-methionine = S-adenosyl-4-methylsulfanyl-2-oxobutanoate + (7R,8S)-7,8-diammoniononanoate [RHEA:16861]

Sub-pathway: biotin from 7,8-diaminononanoate
Step 1 of 2: dethiobiotin synthase (EC 6.3.3.3). Genes: bioD (DPV79_38255, A0A365QHZ2)
  (7R,8S)-7,8-diammoniononanoate + CO2 + ATP = (4R,5S)-dethiobiotin + ADP + phosphate + 3 H(+) [RHEA:15805]
Step 2 of 2: biotin synthase (EC 2.8.1.6). Genes: bioB (DPV79_38250, A0A365QI03)
  (4R,5S)-dethiobiotin + (sulfur carrier)-SH + 2 reduced [2Fe-2S]-[ferredoxin] + 2 S-adenosyl-L-methionine = (sulfur carrier)-H + biotin + 2 5'-deoxyadenosine + 2 L-methionine + 2 oxidized [2Fe-2S]-[ferredoxin] [RHEA:22060]

Not placed at a step:
Member: malonyl-[acyl-carrier protein] O-methyltransferase (EC 2.1.1.197). Genes: bioC (DPV79_17935, A0A365QTU4)
  malonyl-[ACP] + S-adenosyl-L-methionine = malonyl-[ACP] methyl ester + S-adenosyl-L-homocysteine [RHEA:17105]
Member: 8-amino-7-oxononanoate synthase (EC 2.3.1.47). Genes: bioF (DPV79_38260, A0A365QHK9)
  6-carboxyhexanoyl-[ACP] + L-alanine + H(+) = (8S)-8-amino-7-oxononanoate + holo-[ACP] + CO2 [RHEA:42288]
